Organism: Mus musculus
Source: Rat Genome Database disease ontology annotations
Evidence codes: ISO sequence orthology

Genes annotated directly (1):
- Atrx (ATRX, chromatin remodeler): ISO from CTD; ISO from OMIM; ISO from ClinVar PMID:10632111

Disease: alpha-thalassemia myelodysplasia syndrome
A syndrome characterized by acquired alpha-thalassemia in association with a multilineage myelodysplasia that has material basis in somatic mutation in the ATRX gene on chromosome Xq21.1.
Identifier: DOID:0112125
Synonyms: acquired HbH disease; acquired hemoglobin H disease; alpha-thalassemia-myelodysplastic syndrome; ATMDS
Parent terms: is a X-linked monogenic disease; is a myelodysplastic syndrome; is a alpha thalassemia
